EMBL GEMs Streptomyces davawensis JCM 4913: Pyruvate metabolism
Organism: Streptomyces davawensis JCM 4913
15 reactions and 22 genes.
The model file names no subsystems; reactions are grouped by the subsystem or pathway that their identifiers have in BiGG, VMH, KEGG or MetaCyc, so a group may be only a fragment of its pathway.

reaction | equation | compartment | EC | gene rule | PMID
Acetate kinase | Acetate + ATP <=> Acetyl phosphate + ADP | cytosol | 2.7.2.15 | WP_015657748.1 | -
Phosphotransacetylase | Acetyl-CoA + Phosphate <=> Acetyl phosphate + CoA | cytosol | 2.3.1.8 | WP_015657747.1 | -
Acetyl-CoA synthetase | Acetate + ATP + CoA => Acetyl-CoA + AMP + Diphosphate | cytosol | 6.2.1.1 | WP_015654914.1 or WP_015656146.1 or WP_015658863.1 or WP_015661908.1 | -
Acetaldehyde dehydrogenase (acetylating) | Acetaldehyde + CoA + NAD+ <=> Acetyl-CoA + H+ + NADH | cytosol | 1.2.1.10 | WP_015656164.1 or WP_015659139.1 | -
Acetaldehyde dehydrogenase | Acetyl-CoA + 2 H+ + 2 NADH => CoA + Ethanol + 2 NAD+ | cytosol | - | WP_015659139.1 | -
Alcohol dehydrogenase (ethanol) | Ethanol + NAD+ <=> Acetaldehyde + H+ + NADH | cytosol | 1.1.1.71 | WP_015656301.1 or WP_015659699.1 or WP_015660276.1 or WP_015662831.1 or WP_015662970.1 | -
Alcohol dehydrogenase  reverse rxn  acetaldehyde   ethanol | Acetaldehyde + H+ + NADH => Ethanol + NAD+ | cytosol | 1.1.1.71 | WP_015659139.1 or WP_015660276.1 or WP_015662831.1 | -
Aldose reductase (acetol) | Acetol + H+ + NADPH => (S)-Propane-1,2-diol + NADP+ | cytosol | - | - | -
D-Lactaldehyde NAD+ oxidoreductase (glutathione-formylating) | Reduced glutathione + D-Lactaldehyde + NAD+ <=> H+ + (R)-S-Lactoylglutathione + NADH | cytosol | - | WP_015659699.1 or WP_015661416.1 | -
D-lactate dehydrogenase | D-Lactate + NAD+ <=> H+ + NADH + Pyruvate | cytosol | 1.1.1.28 | WP_041820077.1 | -
Pyruvate formate lyase | CoA + Pyruvate => Acetyl-CoA + Formate | cytosol | 2.3.1.54 | WP_015659794.1 or (WP_015659794.1 and WP_015659795.1) | -
Pyruvate flavodoxin oxidoreductase | CoA + H+ + Pyruvate + Flavodoxin (oxidized) - obsolete => Acetyl-CoA + CO2 + Flavodoxin (reduced) - obsolete | cytosol | 1.2.7.-, 1.2.7.1 | WP_015656838.1 and WP_015661657.1 | -
Pyruvate decarboxylase | H+ + Pyruvate => Acetaldehyde + CO2 | cytosol | 4.1.1.1 | WP_015661576.1 | -
L LACD | L-Lactate + 2 Ferricytochrome c => Pyruvate + 2 Ferrocytochrome c C42H53FeN8O6S2 | cytosol | - | WP_041820828.1 | -
Oxaloacetate decarboxylase | H+ + Oxaloacetate => CO2 + Pyruvate | cytosol | 4.1.1.3 | WP_015660815.1 | -